A KEGG organism pathway
Organism: Leptospira milleri (Prokaryotes > Bacteria > Spirochaetota > Leptospira)
Projected from a reference pathway through KEGG orthologs, so not all of it need apply to this organism.
Only part of this genome's gene assignments is listed here.

[Reactions]
- (S)-3-Hydroxy-3-methylglutaryl-CoA => Acetoacetate + Acetyl-CoA. (S)-3-Hydroxy-3-methylglutaryl-CoA <=> Acetyl-CoA + Acetoacetate (R01360, EC 4.1.3.4). Catalysed by hydroxymethylglutaryl-CoA lyase: AB3N58_08965.
- 4-Aminobutanoate <=> Succinate semialdehyde. 4-Aminobutanoate + 2-Oxoglutarate <=> Succinate semialdehyde + L-Glutamate (R01648, EC 2.6.1.19). Catalysed by 4-aminobutyrate aminotransferase / (S)-3-amino-2-methylpropionate transaminase / 5-aminovalerate transaminase: gabT (AB3N58_12400).
- Pyruvate => (S)-2-Acetolactate. (S)-2-Acetolactate + CO2 <=> 2 Pyruvate (R00226, EC 2.2.1.6). Catalysed by acetolactate synthase I/III small subunit: ilvN (AB3N58_11000).

Name of this pathway: Butanoate metabolism - Leptospira milleri
KEGG pathway lmil00650
Class: Metabolism > Carbohydrate metabolism
